L-tryptophan degradation via kynurenine pathway in Actinacidiphila oryziradicis

Class: Amino-acid degradation. Proteins placed by automatic annotation (unreviewed entries).

Sub-pathway: L-kynurenine from L-tryptophan
Step 1 of 2: tryptophan 2,3-dioxygenase (EC 1.13.11.11). Genes: kynA (FCI23_08545, A0A4U0T8V5)
  L-tryptophan + O2 = N-formyl-L-kynurenine [RHEA:24536]
